Phosphatidylglycerol biosynthesis in Marinobacter fuscus

Class: Phospholipid metabolism. Proteins placed by automatic annotation (unreviewed entries).

Sub-pathway: phosphatidylglycerol from CDP-diacylglycerol
Step 2 of 2: phosphatidylglycerophosphatase (EC 3.1.3.27). Genes: C7H09_12840 (A0A2T1K6R9)
  a 1,2-diacyl-sn-glycero-3-phospho-(1'-sn-glycero-3'-phosphate) + H2O = a 1,2-diacyl-sn-glycero-3-phospho-(1'-sn-glycerol) + phosphate [RHEA:33751]
